7-cyano-7-deazaguanine biosynthesis in Methylobacterium phyllostachyos

Class: Purine metabolism. Proteins placed by automatic annotation (unreviewed entries).

Member: 6-carboxytetrahydropterin synthase (EC 4.1.2.50). Genes: SAMN05216360_105111 (A0A1G9Y1S3)
  7,8-dihydroneopterin 3'-triphosphate + H2O = 6-carboxy-5,6,7,8-tetrahydropterin + triphosphate + acetaldehyde + 2 H(+) [RHEA:27966]
Member: 7-carboxy-7-deazaguanine synthase (EC 4.3.99.3). Genes: queE (SAMN05216360_113190, A0A1H0G0R6)
  6-carboxy-5,6,7,8-tetrahydropterin + H(+) = 7-carboxy-7-carbaguanine + NH4(+) [RHEA:27974]
Member: 7-cyano-7-deazaguanine synthase (EC 6.3.4.20). Genes: queC (SAMN05216360_105112, A0A1G9Y1A8)
  7-carboxy-7-carbaguanine + NH4(+) + 2 ATP = 7-cyano-7-carbaguanine + 2 AMP + 2 diphosphate + 2 H(+) [RHEA:27982]
